Organism: Mus musculus
Source: Rat Genome Database disease ontology annotations
Evidence codes: ISO sequence orthology

Genes annotated directly (2):
- Col2a1 (collagen, type II, alpha 1): ISO from ClinVar PMID:25741868
- Col9a3 (collagen, type IX, alpha 3): ISO from ClinVar PMID:20301302

Disease: retinal lattice degeneration
Identifier: DOID:12165
Synonyms: palisade degeneration of retina
Parent terms: is a peripheral retinal degeneration
